Protein glycosylation in Streptomyces zinciresistens K42

Class: Protein modification. Proteins placed by automatic annotation (unreviewed entries).

Other members. Genes: SZN_18804 (G2GE31)
